# Nucleotide metabolism > deoxynucleotides > salvage pathway > thymidine kinase (TK1)

Organism: Actinidia chinensis
Source: MapMan bin assignment (PLAZA 5.0)

Genes assigned to this bin (5):
- Actinidia09774
- Actinidia02303
- Actinidia21448
- Actinidia26846
- Actinidia07881

Identifier: 6.3.2.1
Parent bin: Nucleotide metabolism > deoxynucleotides > salvage pathway
